Lysine metabolism in Lacinutrix venerupis DOK2 8
Subsystem of EMBL GEMs Lacinutrix venerupis DOK2 8, a genome-scale metabolic model of Lacinutrix venerupis DOK2 8. It holds 16 reactions and 9 genes.
The model file names no subsystems; reactions are grouped by the subsystem or pathway that their identifiers have in BiGG, VMH, KEGG or MetaCyc, so a group may be only a fragment of its pathway.

- L-Lysine + O2 => CO2 + H+ + H2O + 5-Aminopentanamide in the cytosol. Lysine oxygenase (EC 1.13.12.2), no gene assigned.
- H2O + 5-Aminopentanamide => 5-Aminopentanoate + Ammonia in the cytosol. APENTAMAH (EC 3.5.1.30), encoded by WP_076731413.1.
- 2-Oxoglutarate + 5-Aminopentanoate <=> L-Glutamate + 5-Oxopentanoate in the cytosol. 5-aminopentanoate:2-oxoglutarate aminotransferase (EC 2.6.1.48), no gene assigned.
- L-Glutamate + 2 Oxoadipate <=> 2-Oxoglutarate + L 2 Aminoadipate in the cytosol. 2 aminoadipate transaminase (EC 2.6.1.39), no gene assigned.
- H2O + NAD+ + 5-Oxopentanoate => 2 H+ + NADH + Glutarate in the cytosol. Glutarate-semialdehyde:NAD+ oxidoreductase (EC 1.2.1.20), encoded by WP_013870486.1 or WP_076733201.1 or WP_076733739.1.
- ATP + CoA + Glutarate => ADP + Phosphate + Glutaryl-CoA in the cytosol. Glutaryl-CoA synthetase (EC 6.2.1.6), encoded by WP_076733168.1.
- FAD + H+ + Glutaryl-CoA => Crotonoyl-CoA + CO2 + FADH2 in the cytosol. Glutaryl-CoA dehydrogenase (citosol) (EC 1.3.99.7), encoded by WP_076731918.1.
- L-Lysine <=> D-Lysine in the cytosol. Lysine racemase (EC 5.1.1.9), no gene assigned.
- Pyruvate + D-Lysine <=> D-Alanine + 6-Amino-2-oxohexanoate in the cytosol. D Lysinepyruvate aminotransferase, no gene assigned.
- 6-Amino-2-oxohexanoate <=> H2O + Delta1-Piperideine-2-carboxylate in the cytosol. PPD2CSPp spontaneous cyclization reaction, no gene assigned.
- H+ + NADPH + Delta1-Piperideine-2-carboxylate => NADP+ + L-Pipecolate in the cytosol. L PipecolateNADP 2 oxidoreductase (EC 1.5.1.21), no gene assigned.
- O2 + L-Pipecolate => H+ + Hydrogen peroxide + 2,3,4,5-Tetrahydropyridine-2-carboxylate in the cytosol. L Pipecolateoxygen 1 6 oxidoreductase (EC 1.5.3.7), no gene assigned.
- H+ + H2O + 2,3,4,5-Tetrahydropyridine-2-carboxylate <=> L 2 Aminoadipate 6 semialdehyde in the cytosol. AAPSAS (EC 1.2.1.31, 1.4.1.18), no gene assigned.
- H2O + NAD+ + L 2 Aminoadipate 6 semialdehyde => 2 H+ + NADH + L 2 Aminoadipate in the cytosol. L-aminoadipate-semialdehyde dehydrogenase (NADH) (EC 1.2.1.31), encoded by WP_076731681.1.
- H+ + 2 Oxoadipate + Lipoamide => CO2 + S-Glutaryldihydrolipoamide in the cytosol. 2 Oxoadipatelipoamde 2 oxidoreductase decarboxylating and acceptor succinylating (EC 1.2.4.2), encoded by WP_076731883.1.
- CoA + S-Glutaryldihydrolipoamide => Dihydrolipoamide + Glutaryl-CoA in the cytosol. Glutaryl CoAdihydrolipoamide S succinyltransferase (EC 2.3.1.61), encoded by WP_076731881.1.